Organism: Alkalihalobacillus alcalophilus ATCC 27647 = CGMCC 1.3604. Proteins placed by automatic annotation (unreviewed entries).

Sub-pathway: 2-dehydro-3-deoxy-D-gluconate from pectin
Step 4 of 5: 5-dehydro-4-deoxy-D-glucuronate isomerase (EC 5.3.1.17). Genes: kduI (BALCAV_0210245, A0A094XF98)
  5-dehydro-4-deoxy-D-glucuronate = 3-deoxy-D-glycero-2,5-hexodiulosonate [RHEA:23896]

Pathway: pectin degradation (glycan metabolism) in Alkalihalobacillus alcalophilus ATCC 27647 = CGMCC 1.3604.
